MapMan bin: Amino acid metabolism > biosynthesis > shikimate family > phenylalanine and tyrosine > prephenate aminotransferase (PPA-AT)
Species: Vaccinium macrocarpon
Database: MapMan bin assignment (PLAZA 5.0)
Identifier: 4.1.5.2.2
Parent bin: Amino acid metabolism > biosynthesis > shikimate family > phenylalanine and tyrosine

Genes assigned to this bin (1):
- vmacro18616
